Pathway: Malaria - Otolemur garnettii (small-eared galago)
KEGG pathway oga05144
Organism: Otolemur garnettii (small-eared galago) (Eukaryotes > Animals > Mammals > Primates)
Genes are placed on KEGG's reference pathway by orthology. The organism may not use every step.
Class: Human Diseases > Infectious disease: parasitic

Interactions and regulation (reference wiring, genes placed by orthology)
100961427 [TLR9] activates MYD88.
TLR2/TLR4 activates MYD88.
HGF activates MET.
ITGAL/ITGB2/100965552 [ITGB2] binds ICAM1.
CD40LG binds CD40.

Genes
TNF (100963613): tumor necrosis factor [K03156]
CD40 (100943964): tumor necrosis factor receptor superfamily member 5 isoform X1 [K03160]
CD40LG (100964652): CD40 ligand isoform X1 [K03161]
CR1 (100947887): LOW QUALITY PROTEIN: complement receptor type 1 [K04011]
IL1B (100944877): interleukin-1 beta [K04519]
LRP1 (100949568): prolow-density lipoprotein receptor-related protein 1 isoform X1 [K04550]
THBS2 (100943772): thrombospondin-2 [K04659]
THBS4 (100948800): thrombospondin-4 [K04659]
THBS3 (100959678): thrombospondin-3 [K04659]
COMP (100963124): cartilage oligomeric matrix protein [K04659]
IFNG (100945607): interferon gamma [K04687]
MYD88 (100948454): myeloid differentiation primary response protein MyD88 [K04729]
MET (100948196): hepatocyte growth factor receptor isoform X1 [K05099; EC 2.7.10.1]
IL6 (100949231): LOW QUALITY PROTEIN: interleukin-6 [K05405]
IL12A (100959043): LOW QUALITY PROTEIN: interleukin-12 subunit alpha [K05406]
CSF3 (100951748): granulocyte colony-stimulating factor isoform X1 [K05423]
IL10 (100966466): interleukin-10 [K05443]
HGF (100963467): hepatocyte growth factor isoform X2 [K05460]
IL18 (100964386): interleukin-18 isoform X3 [K05482]
ITGAL (100963323): integrin alpha-L isoform X1 [K05718]
SDC1 (100950816): syndecan-1 isoform X1 [K06257]
100953094: platelet glycoprotein 4-like [K06259]
100962623: platelet glycoprotein 4 [K06259]
ITGB2 (100944658): LOW QUALITY PROTEIN: integrin beta-2 [K06464]
100965552: LOW QUALITY PROTEIN: integrin beta-2-like [K06464]
PECAM1 (100942174): platelet endothelial cell adhesion molecule [K06471]
ICAM1 (100964084): intercellular adhesion molecule 1 [K06490]
SELE (100956677): E-selectin [K06494]
SELP (100951645): P-selectin [K06496]
CD81 (100957663): CD81 antigen [K06508]
VCAM1 (100960332): vascular cell adhesion protein 1 isoform X1 [K06527]
KLRB1 (100941429): killer cell lectin-like receptor subfamily B member 1 [K06543]
ACKR1 (100958515): atypical chemokine receptor 1 [K06574]
GYPC (100960839): glycophorin-C [K06576]
100964535: NKG2-D type II integral membrane protein [K06728]
CXCL8 (111725388): interleukin-8 [K10030]
TLR2 (100964048): toll-like receptor 2 [K10159]
TLR4 (100956359): toll-like receptor 4 [K10160]
100961427: toll-like receptor 9 isoform X1 [K10161]
TGFB1 (100949640): transforming growth factor beta-1 isoform X2 [K13375]
TGFB2 (100956747): transforming growth factor beta-2 isoform X2 [K13376]
TGFB3 (100955213): transforming growth factor beta-3 [K13377]
HBA1 (100963520): hemoglobin subunit alpha [K13822]
100966071: hemoglobin subunit delta [K13823]
100951799: C-C motif chemokine 2 [K14624]
100952119: C-C motif chemokine 2 [K14624]
SDC2 (100957790): syndecan-2 [K16336]
THBS1 (100949247): thrombospondin-1 [K16857]
100947127: killer cell lectin-like receptor subfamily A [K23459]
